L-threonine biosynthesis in Roseiflexus castenholzii DSM 13941

Class: Amino-acid biosynthesis. Proteins placed by automatic annotation (unreviewed entries).

Sub-pathway: L-threonine from L-aspartate
Step 1 of 5: aspartate kinase (EC 2.7.2.4). Genes: Rcas_3005 (A7NNC9), Rcas_3187 (A7NNU7)
  L-aspartate + ATP = 4-phospho-L-aspartate + ADP [RHEA:23776]
Step 3 of 5: homoserine dehydrogenase (EC 1.1.1.3). Genes: Rcas_1559 (A7NJI2), Rcas_2086 (A7NL02)
  L-homoserine + NADP(+) = L-aspartate 4-semialdehyde + NADPH + H(+) [RHEA:15761]
Step 5 of 5: threonine synthase (EC 4.2.3.1). Genes: Rcas_3186 (A7NNU6)
  O-phospho-L-homoserine + H2O = L-threonine + phosphate [RHEA:10840]
